Starch and sucrose metabolism in Buttiauxella ferragutiae ATCC 51602
Subsystem of EMBL GEMs Buttiauxella ferragutiae ATCC 51602, a genome-scale metabolic model of Buttiauxella ferragutiae ATCC 51602. It holds 7 reactions and 8 genes.
The model file names no subsystems; reactions are grouped by the subsystem or pathway that their identifiers have in BiGG, VMH, KEGG or MetaCyc, so a group may be only a fragment of its pathway.

1. Beta-glucosidase (BGLA), EC 3.2.1.74
   H2O + Cellobiose => 2 D-Glucose  (cytosol)
   Genes: WP_064547490.1

2. Beta-glucoside kinase (BGLK)
   ATP + H2O + Cellobiose => ADP + D-Glucose 6-phosphate + D-Glucose + H+  (cytosol)
   Genes: WP_064542483.1

3. Beta-fructofuranosidase (FFSD1r)
   H2O + Alpha,alpha'-Trehalose 6-phosphate => D-Fructose + D-Glucose 6-phosphate  (cytosol)
   Genes: WP_064542099.1

4. Maltose 6  phosphate glucosidase (MAL6PG), EC 3.2.1.122
   H2O + Maltose 6'-phosphate => D-Glucose 6-phosphate + D-Glucose  (cytosol)
   Genes: WP_064544445.1

5. Alpha glucosidase (MALT), EC 3.2.1.20
   H2O + Maltose => 2 D-Glucose  (cytosol)
   Genes: WP_064547002.1 or WP_064547004.1

6. Maltose phosphorylase (MPL), EC 2.4.1.8
   Maltose + Phosphate => D-Glucose + Beta D Glucose 1 phosphate  (cytosol)
   Genes: WP_064546456.1

7. Alpha,alpha-trehalase (TREHe), EC 3.2.1.28
   H2O + Trehalose => 2 D-Glucose  (extracellular space)
   Genes: WP_064546163.1